EMBL GEMs Paenibacillus polymyxa SC2: Glycolysis / Gluconeogenesis
Organism: Paenibacillus polymyxa SC2
22 reactions and 35 genes.
The model file names no subsystems; reactions are grouped by the subsystem or pathway that their identifiers have in BiGG, VMH, KEGG or MetaCyc, so a group may be only a fragment of its pathway.

1. Alcohol dehydrogenase (ethanol, NADP) (ALCD2y), EC 1.1.1.1, 1.1.1.184, 1.1.1.2
   Ethanol + NADP+ <=> Acetaldehyde + H+ + NADPH  (cytosol)
   Genes: WP_013369644.1 or WP_013373788.1

2. Enolase (ENO), EC 4.2.1.11
   D-Glycerate 2-phosphate <=> H2O + Phosphoenolpyruvate  (cytosol)
   Genes: WP_013368821.1

3. Pyruvate kinase (PYK), EC 2.7.1.40
   ADP + H+ + Phosphoenolpyruvate => ATP + Pyruvate  (cytosol)
   Genes: WP_013368717.1 or WP_013368967.1 or WP_013370340.1

4. L-lactate dehydrogenase (LDH_L), EC 1.1.1.27
   L-Lactate + NAD+ <=> H+ + NADH + Pyruvate  (cytosol)
   Genes: WP_013369109.1 or WP_013371390.1

5. Pyruvate dehydrogenase (PDH), EC 2.3.1.12
   CoA + NAD+ + Pyruvate => Acetyl-CoA + CO2 + NADH  (cytosol)
   Genes: (WP_013371454.1 and WP_013371456.1 and WP_014599812.1) or (WP_013371454.1 and WP_013371456.1 and WP_013371457.1 and WP_014599812.1)

6. Pyruvate-ferredoxin oxidoreductase (POR_syn), EC 1.2.7.1, 1.2.7.11
   CoA + Pyruvate + 2 Oxidized ferredoxin => Acetyl-CoA + CO2 + H+ + 2 Reduced ferredoxin  (cytosol)

7. Phosphoenolpyruvate synthase (PPS), EC 2.7.9.2
   ATP + H2O + Pyruvate => AMP + 2 H+ + Phosphoenolpyruvate + Phosphate  (cytosol)
   Genes: WP_013371306.1

8. Glycine-cleavage complex (GCCc), EC 1.8.1.4
   NAD+ + Dihydrolipolprotein => H+ + NADH + Lipoylprotein  (cytosol)
   Genes: WP_013371454.1

9. Phosphoglycerate mutase (PGM), EC 5.4.2.12
   D-Glycerate 2-phosphate <=> 3-Phospho-D-glycerate  (cytosol)
   Genes: WP_013368746.1 or WP_013370381.1 or WP_013371658.1 or WP_013373653.1

10. Fructose-bisphosphate aldolase (FBA), EC 4.1.2.13
   D-Fructose 1,6-bisphosphate <=> Dihydroxyacetone phosphate + Glyceraldehyde 3-phosphate  (cytosol)
   Genes: WP_013368776.1

11. Triose-phosphate isomerase (TPI), EC 5.3.1.1
   Dihydroxyacetone phosphate <=> Glyceraldehyde 3-phosphate  (cytosol)
   Genes: WP_013368819.1

12. Glyceraldehyde-3-phosphate dehydrogenase (GAPD), EC 1.2.1.59
   Glyceraldehyde 3-phosphate + NAD+ + Phosphate <=> 3-Phospho-D-glyceroyl phosphate + H+ + NADH  (cytosol)
   Genes: WP_013368817.1

13. Fructose-bisphosphatase (FBP), EC 3.1.3.11
   D-Fructose 1,6-bisphosphate + H2O => D-Fructose 6-phosphate + Phosphate  (cytosol)
   Genes: WP_014599716.1

14. Phosphofructokinase (PFK), EC 2.7.1.11
   ATP + D-Fructose 6-phosphate => ADP + D-Fructose 1,6-bisphosphate + H+  (cytosol)
   Genes: WP_013370486.1

15. Glucose-6-phosphate isomerase (PGI), EC 5.3.1.9
   D-Glucose 6-phosphate <=> D-Fructose 6-phosphate  (cytosol)
   Genes: WP_013369975.1

16. Glucose-6-phosphate phosphatase (G6PP), EC 3.1.3.9
   D-Glucose 6-phosphate + H2O => D-Glucose + Phosphate  (cytosol)
   Genes: WP_013369679.1 or WP_013371395.1

17. Hexokinase (D-glucose:ATP) (HEX1), EC 2.7.1.2
   ATP + D-Glucose => ADP + D-Glucose 6-phosphate + H+  (cytosol)
   Genes: WP_013368807.1 or WP_013373090.1 or WP_043885859.1

18. 1,4-alpha-glucan branching enzyme (glycogen -> bglycogen) (GLBRAN2), EC 2.4.1.18
   Glycogen => Branching glycogen  (cytosol)
   Genes: WP_013371440.1

19. Glycogen debranching enzyme (bglycogen -> glycogen) (GLDBRAN2), EC 2.4.1.18
   Branching glycogen => Glycogen  (cytosol)

20. Glycogen phosphorylase (GLCP)
   Glycogen + Phosphate => D-Glucose 1-phosphate  (cytosol)
   Genes: WP_013370879.1 or WP_013371440.1

21. Glucose-1-phosphate adenylyltransferase (GLGC), EC 2.7.7.27
   ATP + D-Glucose 1-phosphate + H+ => ADPglucose + Diphosphate  (cytosol)
   Genes: WP_013369814.1 or WP_013370877.1 or WP_013370878.1

22. Glycogen synthase (ADPGlc) (GLCS1), EC 2.4.1.21
   ADPglucose => ADP + Glycogen + H+  (cytosol)
   Genes: WP_013371439.1 or WP_013371646.1